Pyridoxal 5'-phosphate salvage in Paracoccus chinensis

Class: Cofactor metabolism. Proteins placed by automatic annotation (unreviewed entries).

Sub-pathway: pyridoxal 5'-phosphate from pyridoxine 5'-phosphate
Step 1 of 1: pyridoxal 5'-phosphate synthase (EC 1.4.3.5). Genes: pdxH (SAMN04487971_109106, A0A1G9JFW3)
  pyridoxine 5'-phosphate + O2 = pyridoxal 5'-phosphate + H2O2 [RHEA:15149]
  pyridoxamine 5'-phosphate + O2 + H2O = pyridoxal 5'-phosphate + H2O2 + NH4(+) [RHEA:15817]
